MapMan bin: Cell cycle organisation > cell cycle control > regulation > MuvB/DREAM regulatory complexes > E2F-DP dimer > component E2F
Species: Lonicera japonica
Database: MapMan bin assignment (PLAZA 5.0)
Identifier: 13.1.2.1.4.1
Parent bin: Cell cycle organisation > cell cycle control > regulation > MuvB/DREAM regulatory complexes > E2F-DP dimer

Genes assigned to this bin (2):
- Lj1A261G28
- Lj1A1047T40
